Fatty acid degradation - Enterobacter dykesii
KEGG pathway edy00071
Organism: Enterobacter dykesii (Prokaryotes > Bacteria > Enterobacteria > Enterobacter)
The steps and any description are KEGG's general ones. This genome's genes are matched to them by orthology.
Class: Metabolism > Lipid metabolism

## beta-Oxidation (module M00087, complete in this genome)
1) Palmitoyl-CoA => trans-Hexadec-2-enoyl-CoA. Palmitoyl-CoA + FAD <=> trans-Hexadec-2-enoyl-CoA + FADH2 (R01279, EC 1.3.99.-). Catalysed by acyl-CoA dehydrogenase: fadE (F0320_03935).
2) trans-Hexadec-2-enoyl-CoA <=> (S)-3-Hydroxyhexadecanoyl-CoA. (S)-3-Hydroxyhexadecanoyl-CoA <=> trans-Hexadec-2-enoyl-CoA + H2O (R04738, EC 4.2.1.17). Catalysed by enoyl-CoA hydratase: F0320_10060; 3-hydroxyacyl-CoA dehydrogenase / enoyl-CoA hydratase / 3-hydroxybutyryl-CoA epimerase: fadJ (F0320_15295); 3-hydroxyacyl-CoA dehydrogenase / enoyl-CoA hydratase / 3-hydroxybutyryl-CoA epimerase / enoyl-CoA isomerase: fadB (F0320_20615).
3) (S)-3-Hydroxyhexadecanoyl-CoA <=> 3-Oxopalmitoyl-CoA. (S)-3-Hydroxyhexadecanoyl-CoA + NAD+ <=> 3-Oxopalmitoyl-CoA + NADH + H+ (R04737, EC 1.1.1.35). Catalysed by 3-hydroxyacyl-CoA dehydrogenase / enoyl-CoA hydratase / 3-hydroxybutyryl-CoA epimerase: fadJ; 3-hydroxyacyl-CoA dehydrogenase / enoyl-CoA hydratase / 3-hydroxybutyryl-CoA epimerase / enoyl-CoA isomerase: fadB.
4) 3-Oxopalmitoyl-CoA <=> Tetradecanoyl-CoA + Acetyl-CoA. Tetradecanoyl-CoA + Acetyl-CoA <=> CoA + 3-Oxopalmitoyl-CoA (R03991, EC 2.3.1.16). Catalysed by acetyl-CoA acyltransferase: fadI (F0320_15300), fadA (F0320_20620).
5) Tetradecanoyl-CoA => trans-Tetradec-2-enoyl-CoA. Tetradecanoyl-CoA + FAD <=> trans-Tetradec-2-enoyl-CoA + FADH2 (R03990, EC 1.3.99.-). Catalysed by acyl-CoA dehydrogenase: fadE.
6) trans-Tetradec-2-enoyl-CoA <=> (S)-3-Hydroxytetradecanoyl-CoA. (S)-3-Hydroxytetradecanoyl-CoA <=> trans-Tetradec-2-enoyl-CoA + H2O (R04740, EC 4.2.1.17). Catalysed by enoyl-CoA hydratase: F0320_10060; 3-hydroxyacyl-CoA dehydrogenase / enoyl-CoA hydratase / 3-hydroxybutyryl-CoA epimerase: fadJ; 3-hydroxyacyl-CoA dehydrogenase / enoyl-CoA hydratase / 3-hydroxybutyryl-CoA epimerase / enoyl-CoA isomerase: fadB.
7) (S)-3-Hydroxytetradecanoyl-CoA <=> 3-Oxotetradecanoyl-CoA. (S)-3-Hydroxytetradecanoyl-CoA + NAD+ <=> 3-Oxotetradecanoyl-CoA + NADH (R04739, EC 1.1.1.35). Catalysed by 3-hydroxyacyl-CoA dehydrogenase / enoyl-CoA hydratase / 3-hydroxybutyryl-CoA epimerase: fadJ; 3-hydroxyacyl-CoA dehydrogenase / enoyl-CoA hydratase / 3-hydroxybutyryl-CoA epimerase / enoyl-CoA isomerase: fadB.
8) 3-Oxotetradecanoyl-CoA <=> Lauroyl-CoA + Acetyl-CoA. Lauroyl-CoA + Acetyl-CoA <=> CoA + 3-Oxotetradecanoyl-CoA (R03858, EC 2.3.1.16). Catalysed by acetyl-CoA acyltransferase: fadI, fadA.
9) Lauroyl-CoA => 2-trans-Dodecenoyl-CoA. Lauroyl-CoA + FAD <=> 2-trans-Dodecenoyl-CoA + FADH2 (R03857, EC 1.3.99.-). Catalysed by acyl-CoA dehydrogenase: fadE.
10) 2-trans-Dodecenoyl-CoA <=> (S)-3-Hydroxydodecanoyl-CoA. (S)-3-Hydroxydodecanoyl-CoA <=> 2-trans-Dodecenoyl-CoA + H2O (R04170, EC 4.2.1.17). Catalysed by enoyl-CoA hydratase: F0320_10060; 3-hydroxyacyl-CoA dehydrogenase / enoyl-CoA hydratase / 3-hydroxybutyryl-CoA epimerase: fadJ; 3-hydroxyacyl-CoA dehydrogenase / enoyl-CoA hydratase / 3-hydroxybutyryl-CoA epimerase / enoyl-CoA isomerase: fadB.
11) (S)-3-Hydroxydodecanoyl-CoA <=> 3-Oxododecanoyl-CoA. (S)-3-Hydroxydodecanoyl-CoA + NAD+ <=> 3-Oxododecanoyl-CoA + NADH + H+ (R04741, EC 1.1.1.35). Catalysed by 3-hydroxyacyl-CoA dehydrogenase / enoyl-CoA hydratase / 3-hydroxybutyryl-CoA epimerase: fadJ; 3-hydroxyacyl-CoA dehydrogenase / enoyl-CoA hydratase / 3-hydroxybutyryl-CoA epimerase / enoyl-CoA isomerase: fadB.
12) 3-Oxododecanoyl-CoA <=> Decanoyl-CoA + Acetyl-CoA. Decanoyl-CoA + Acetyl-CoA <=> CoA + 3-Oxododecanoyl-CoA (R04742, EC 2.3.1.16). Catalysed by acetyl-CoA acyltransferase: fadI, fadA.
13) Decanoyl-CoA => trans-Dec-2-enoyl-CoA. Decanoyl-CoA + FAD <=> trans-Dec-2-enoyl-CoA + FADH2 (R04754, EC 1.3.99.-). Catalysed by acyl-CoA dehydrogenase: fadE.
14) trans-Dec-2-enoyl-CoA <=> (S)-Hydroxydecanoyl-CoA. (S)-Hydroxydecanoyl-CoA <=> trans-Dec-2-enoyl-CoA + H2O (R04744, EC 4.2.1.17). Catalysed by enoyl-CoA hydratase: F0320_10060; 3-hydroxyacyl-CoA dehydrogenase / enoyl-CoA hydratase / 3-hydroxybutyryl-CoA epimerase: fadJ; 3-hydroxyacyl-CoA dehydrogenase / enoyl-CoA hydratase / 3-hydroxybutyryl-CoA epimerase / enoyl-CoA isomerase: fadB.
15) (S)-Hydroxydecanoyl-CoA <=> 3-Oxodecanoyl-CoA. Reaction R04743. No gene is listed for this step.
16) 3-Oxodecanoyl-CoA <=> Octanoyl-CoA + Acetyl-CoA. Octanoyl-CoA + Acetyl-CoA <=> CoA + 3-Oxodecanoyl-CoA (R03778, EC 2.3.1.16). Catalysed by acetyl-CoA acyltransferase: fadI, fadA.
17) Octanoyl-CoA => trans-Oct-2-enoyl-CoA. Octanoyl-CoA + FAD <=> trans-Oct-2-enoyl-CoA + FADH2 (R03777, EC 1.3.99.-). Catalysed by acyl-CoA dehydrogenase: fadE.
18) trans-Oct-2-enoyl-CoA <=> (S)-3-Hydroxyoctanoyl-CoA. (S)-3-Hydroxyoctanoyl-CoA <=> trans-Oct-2-enoyl-CoA + H2O (R04746, EC 4.2.1.17). Catalysed by enoyl-CoA hydratase: F0320_10060; 3-hydroxyacyl-CoA dehydrogenase / enoyl-CoA hydratase / 3-hydroxybutyryl-CoA epimerase: fadJ; 3-hydroxyacyl-CoA dehydrogenase / enoyl-CoA hydratase / 3-hydroxybutyryl-CoA epimerase / enoyl-CoA isomerase: fadB.
19) (S)-3-Hydroxyoctanoyl-CoA <=> 3-Oxooctanoyl-CoA. (S)-3-Hydroxyoctanoyl-CoA + NAD+ <=> 3-Oxooctanoyl-CoA + NADH + H+ (R04745, EC 1.1.1.35). Catalysed by 3-hydroxyacyl-CoA dehydrogenase / enoyl-CoA hydratase / 3-hydroxybutyryl-CoA epimerase: fadJ; 3-hydroxyacyl-CoA dehydrogenase / enoyl-CoA hydratase / 3-hydroxybutyryl-CoA epimerase / enoyl-CoA isomerase: fadB.
20) 3-Oxooctanoyl-CoA <=> Hexanoyl-CoA + Acetyl-CoA. Hexanoyl-CoA + Acetyl-CoA <=> CoA + 3-Oxooctanoyl-CoA (R04747, EC 2.3.1.16). Catalysed by acetyl-CoA acyltransferase: fadI, fadA.
21) Hexanoyl-CoA => trans-Hex-2-enoyl-CoA. Hexanoyl-CoA + FAD <=> trans-Hex-2-enoyl-CoA + FADH2 (R04751, EC 1.3.99.-). Catalysed by acyl-CoA dehydrogenase: fadE.
22) trans-Hex-2-enoyl-CoA <=> (S)-Hydroxyhexanoyl-CoA. (S)-Hydroxyhexanoyl-CoA <=> trans-Hex-2-enoyl-CoA + H2O (R04749, EC 4.2.1.17). Catalysed by enoyl-CoA hydratase: F0320_10060; 3-hydroxyacyl-CoA dehydrogenase / enoyl-CoA hydratase / 3-hydroxybutyryl-CoA epimerase: fadJ; 3-hydroxyacyl-CoA dehydrogenase / enoyl-CoA hydratase / 3-hydroxybutyryl-CoA epimerase / enoyl-CoA isomerase: fadB.
23) (S)-Hydroxyhexanoyl-CoA <=> 3-Oxohexanoyl-CoA. (S)-Hydroxyhexanoyl-CoA + NAD+ <=> 3-Oxohexanoyl-CoA + NADH + H+ (R04748, EC 1.1.1.35). Catalysed by 3-hydroxyacyl-CoA dehydrogenase / enoyl-CoA hydratase / 3-hydroxybutyryl-CoA epimerase: fadJ; 3-hydroxyacyl-CoA dehydrogenase / enoyl-CoA hydratase / 3-hydroxybutyryl-CoA epimerase / enoyl-CoA isomerase: fadB.
24) 3-Oxohexanoyl-CoA <=> Butanoyl-CoA + Acetyl-CoA. Acetyl-CoA + Butanoyl-CoA <=> CoA + 3-Oxohexanoyl-CoA (R01177, EC 2.3.1.16, 2.3.1.9). Catalysed by acetyl-CoA C-acetyltransferase: F0320_08725, F0320_17575; acetyl-CoA acyltransferase: fadI, fadA.
25) Butanoyl-CoA => Crotonoyl-CoA. Butanoyl-CoA + FAD <=> FADH2 + Crotonoyl-CoA (R01175, EC 1.3.99.-). Catalysed by acyl-CoA dehydrogenase: fadE.
26) Crotonoyl-CoA <=> (S)-3-Hydroxybutanoyl-CoA. (S)-3-Hydroxybutanoyl-CoA <=> Crotonoyl-CoA + H2O (R03026, EC 4.2.1.17). Catalysed by enoyl-CoA hydratase: F0320_10060; 3-hydroxyacyl-CoA dehydrogenase / enoyl-CoA hydratase / 3-hydroxybutyryl-CoA epimerase: fadJ; 3-hydroxyacyl-CoA dehydrogenase / enoyl-CoA hydratase / 3-hydroxybutyryl-CoA epimerase / enoyl-CoA isomerase: fadB.
27) (S)-3-Hydroxybutanoyl-CoA <=> Acetoacetyl-CoA. (S)-3-Hydroxybutanoyl-CoA + NAD+ <=> Acetoacetyl-CoA + NADH + H+ (R01975, EC 1.1.1.35). Catalysed by 3-hydroxyacyl-CoA dehydrogenase / enoyl-CoA hydratase / 3-hydroxybutyryl-CoA epimerase: fadJ; 3-hydroxyacyl-CoA dehydrogenase / enoyl-CoA hydratase / 3-hydroxybutyryl-CoA epimerase / enoyl-CoA isomerase: fadB.
28) Acetoacetyl-CoA <=> Acetyl-CoA. 2 Acetyl-CoA <=> CoA + Acetoacetyl-CoA (R00238, EC 2.3.1.16, 2.3.1.9). Catalysed by acetyl-CoA C-acetyltransferase: F0320_08725, F0320_17575; acetyl-CoA acyltransferase: fadI, fadA.

## Further reactions
Hexadecanoic acid <=> Palmitoyl-CoA. ATP + Hexadecanoic acid + CoA <=> AMP + Palmitoyl-CoA + Diphosphate (R01280, EC 6.2.1.3). Catalysed by long-chain-fatty-acid---CoA ligase: fadD (F0320_12860).
(S)-3-Hydroxybutanoyl-CoA <=> (R)-3-Hydroxybutanoyl-CoA (R03276, EC 5.1.2.3). Catalysed by 3-hydroxyacyl-CoA dehydrogenase / enoyl-CoA hydratase / 3-hydroxybutyryl-CoA epimerase: fadJ; 3-hydroxyacyl-CoA dehydrogenase / enoyl-CoA hydratase / 3-hydroxybutyryl-CoA epimerase / enoyl-CoA isomerase: fadB.
Acyl-carrier protein + Long-chain fatty acid <=> Long-chain acyl-[acyl-carrier protein]. ATP + Long-chain fatty acid + Acyl-carrier protein <=> AMP + Diphosphate + Long-chain acyl-[acyl-carrier protein] (R01406, EC 6.2.1.20). Catalysed by acyl-[acyl-carrier-protein]-phospholipid O-acyltransferase / long-chain-fatty-acid--[acyl-carrier-protein] ligase: aas (F0320_17525).
cis,cis-3,6-Dodecadienoyl-CoA <=> trans,cis-Lauro-2,6-dienoyl-CoA (R04756, EC 5.3.3.8). Catalysed by 3-hydroxyacyl-CoA dehydrogenase / enoyl-CoA hydratase / 3-hydroxybutyryl-CoA epimerase / enoyl-CoA isomerase: fadB.
Primary alcohol <=> Aldehyde. Primary alcohol + NAD+ <=> Aldehyde + NADH + H+ (R00623, EC 1.1.1.1). Catalysed by S-(hydroxymethyl)glutathione dehydrogenase / alcohol dehydrogenase: F0320_10420; acetaldehyde dehydrogenase / alcohol dehydrogenase: adhE (F0320_12260); alcohol dehydrogenase, propanol-preferring: adhP (F0320_11135); alcohol dehydrogenase: fucO (F0320_21320).
Aldehyde <=> Fatty acid. Aldehyde + NAD+ + H2O <=> Fatty acid + NADH + H+ (R00631, EC 1.2.1.3). Catalysed by aldehyde dehydrogenase (NAD+): F0320_02560.

## Modules complete in this genome
beta-Oxidation, acyl-CoA synthesis (M00086)
beta-Oxidation (M00087)
